Pathway: N-Glycan biosynthesis - Leptinotarsa decemlineata (Colorado potato beetle)
KEGG pathway ldc00510
Organism: Leptinotarsa decemlineata (Colorado potato beetle) (Eukaryotes > Animals > Insects > Coleoptera)
Derived from the reference map by orthology, which does not show that the pathway is active here.
Class: Metabolism > Glycan biosynthesis and metabolism

N-glycans or asparagine-linked glycans are major constituents of glycoproteins in eukaryotes. N-glycans are covalently attached to asparagine with the consensus sequence of Asn-X-Ser/Thr by an N-glycosidic bond, GlcNAc b1- Asn. Biosynthesis of N-glycans begins on the cytoplasmic face of the ER membrane with the transferase reaction of UDP-GlcNAc and the lipid-like precursor P-Dol (dolichol phosphate) to generate GlcNAc a1- PP-Dol. After sequential addition of monosaccharides by ALG glycosyltransferases, the N-glycan precursor is attached by the OST (oligosaccharyltransferase) complex to the polypeptide chain that is being synthesized and translocated through the ER membrane. The protein-bound N-glycan precursor is subsequently trimmed, extended, and modified in the ER and Golgi by a complex series of reactions catalyzed by membrane-bound glycosidases and glycosyltransferases. N-glycans thus synthesized are classified into three types: high-mannose type, complex type, and hybrid type. Defects in N-glycan biosynthesis lead to a variety of human diseases known as congenital disorders of glycosylation.

N-glycan precursor trimming (module M00073, complete in this genome):
1. (Glc)3 (GlcNAc)2 (Man)9 (Asn)1 => (Glc)2 (GlcNAc)2 (Man)9 (Asn)1. H2O + G00009 <=> beta-D-Glucose + G00171 (R05979, EC 3.2.1.106). Catalysed by mannosyl-oligosaccharide glucosidase: GCS1 (111508595).
2. (Glc)2 (GlcNAc)2 (Man)9 (Asn)1 => (Glc)1 (GlcNAc)2 (Man)9 (Asn)1. H2O + G00171 <=> D-Glucose + G00010 (R05980, EC 3.2.1.207). Catalysed by mannosyl-oligosaccharide alpha-1,3-glucosidase: 111507089.
3. (Glc)1 (GlcNAc)2 (Man)9 (Asn)1 => (GlcNAc)2 (Man)9 (Asn)1. H2O + G00010 <=> D-Glucose + G00011 (R05981, EC 3.2.1.207). Catalysed by mannosyl-oligosaccharide alpha-1,3-glucosidase: 111507089.
4. (GlcNAc)2 (Man)9 (Asn)1 => (GlcNAc)2 (Man)8 (Asn)1. H2O + G00011 <=> D-Mannose + G10694 (R06722, EC 3.2.1.209). Catalysed by endoplasmic reticulum Man9GlcNAc2 1,2-alpha-mannosidase: 111502095.
5. (GlcNAc)2 (Man)8 (Asn)1 => (GlcNAc)2 (Man)5 (Asn)1. G10694 + 3 H2O <=> G00012 + 3 D-Mannose (R12479, EC 3.2.1.113). Catalysed by mannosyl-oligosaccharide alpha-1,2-mannosidase: 111513207.

N-glycan precursor biosynthesis (module M00055, partly present):
1. Dolichyl phosphate => N-Acetyl-D-glucosaminyldiphosphodolichol. UDP-N-acetyl-alpha-D-glucosamine + Dolichyl phosphate <=> UMP + N-Acetyl-D-glucosaminyldiphosphodolichol (R05969, EC 2.7.8.15). Catalysed by UDP-N-acetylglucosamine--dolichyl-phosphate N-acetylglucosaminephosphotransferase: Alg7 (111503247).
2. N-Acetyl-D-glucosaminyldiphosphodolichol => N,N'-Chitobiosyldiphosphodolichol. UDP-N-acetyl-D-glucosamine + N-Acetyl-D-glucosaminyldiphosphodolichol <=> UDP + N,N'-Chitobiosyldiphosphodolichol (R05970, EC 2.4.1.141). Catalysed by beta-1,4-N-acetylglucosaminyltransferase: 111504527, Alg13 (111512448); beta-1,4-N-acetylglucosaminyltransferase: Alg14 (111508949).
3. N,N'-Chitobiosyldiphosphodolichol => (GlcNAc)2 (Man)1 (PP-Dol)1. GDP-D-mannose + N,N'-Chitobiosyldiphosphodolichol <=> GDP + G00003 (R05972, EC 2.4.1.142). Catalysed by beta-1,4-mannosyltransferase: Alg1 (111503191).
4. (GlcNAc)2 (Man)1 (PP-Dol)1 => (GlcNAc)2 (Man)2 (PP-Dol)1. GDP-D-mannose + G00003 <=> GDP + G00004 (R05973, EC 2.4.1.132). Catalysed by alpha-1,3/alpha-1,6-mannosyltransferase: Alg2 (111502256), 111515761.
5. (GlcNAc)2 (Man)2 (PP-Dol)1 => (GlcNAc)2 (Man)3 (PP-Dol)1. GDP-D-mannose + G00004 <=> GDP + G00005 (R06238, EC 2.4.1.257). Catalysed by alpha-1,3/alpha-1,6-mannosyltransferase: Alg2, 111515761.
6. (GlcNAc)2 (Man)3 (PP-Dol)1 => (GlcNAc)2 (Man)4 (PP-Dol)1. G00005 + GDP-D-mannose <=> G10526 + GDP (R06127, EC 2.4.1.131). Catalysed by alpha-1,2-mannosyltransferase: Alg11 (111515191).
7. (GlcNAc)2 (Man)4 (PP-Dol)1 => (GlcNAc)2 (Man)5 (PP-Dol)1. G10526 + GDP-D-mannose <=> G00006 + GDP (R06128, EC 2.4.1.131). Catalysed by alpha-1,2-mannosyltransferase: Alg11.
8. (GlcNAc)2 (Man)5 (PP-Dol)1 => (GlcNAc)2 (Man)6 (PP-Dol)1. Dolichyl phosphate D-mannose + G00006 <=> Dolichyl phosphate + G10595 (R06258, EC 2.4.1.258). Catalysed by alpha-1,3-mannosyltransferase: Alg3 (111517904).
9. (GlcNAc)2 (Man)6 (PP-Dol)1 => (GlcNAc)2 (Man)7 (PP-Dol)1. Dolichyl phosphate D-mannose + G10595 <=> Dolichyl phosphate + G10596 (R06259, EC 2.4.1.259). Catalysed by alpha-1,2-mannosyltransferase: Alg9 (111502263).
10. (GlcNAc)2 (Man)7 (PP-Dol)1 => (GlcNAc)2 (Man)8 (PP-Dol)1. Reaction R06260. No gene is listed for this step.
11. (GlcNAc)2 (Man)8 (PP-Dol)1 => (GlcNAc)2 (Man)9 (PP-Dol)1. Dolichyl phosphate D-mannose + G10597 <=> Dolichyl phosphate + G00007 (R06261, EC 2.4.1.261). Catalysed by alpha-1,2-mannosyltransferase: Alg9.
12. From the substrate of step 1: Dolichyl phosphate => Dolichyl beta-D-glucosyl phosphate. UDP-glucose + Dolichyl phosphate <=> UDP + Dolichyl beta-D-glucosyl phosphate (R01005, EC 2.4.1.117). Catalysed by dolichyl-phosphate beta-glucosyltransferase: wol (111505313).
13. Dolichyl beta-D-glucosyl phosphate + (GlcNAc)2 (Man)9 (PP-Dol)1 => (Glc)1 (GlcNAc)2 (Man)9 (PP-Dol)1. Dolichyl D-glucosyl phosphate + G00007 <=> Dolichyl phosphate + G10598 (R06262, EC 2.4.1.267). Catalysed by alpha-1,3-glucosyltransferase: gny (111509705).
14. (Glc)1 (GlcNAc)2 (Man)9 (PP-Dol)1 => (Glc)2 (GlcNAc)2 (Man)9 (PP-Dol)1. Dolichyl D-glucosyl phosphate + G10598 <=> Dolichyl phosphate + G10599 (R06263, EC 2.4.1.265). Catalysed by alpha-1,3-glucosyltransferase: xit (111506202).
15. (Glc)2 (GlcNAc)2 (Man)9 (PP-Dol)1 => (Glc)3 (GlcNAc)2 (Man)9 (PP-Dol)1. Reaction R06264. No gene is listed for this step.

N-glycan biosynthesis, complex type (module M00075, partly present):
1. (GlcNAc)3 (Man)5 (Asn)1 => (GlcNAc)3 (Man)3 (Asn)1. G00013 + 2 H2O <=> G00014 + 2 alpha-D-Mannose (R05984, EC 3.2.1.114). Catalysed by alpha-mannosidase II: alpha-Man-IIa (111514244).
2. (GlcNAc)3 (Man)3 (Asn)1 => (GlcNAc)4 (Man)3 (Asn)1. UDP-N-acetyl-D-glucosamine + G00014 <=> UDP + G00015 (R05985, EC 2.4.1.143). Catalysed by alpha-1,6-mannosyl-glycoprotein beta-1,2-N-acetylglucosaminyltransferase: Mgat2 (111505924), 111510582.
3. (GlcNAc)4 (Man)3 (Asn)1 => (GlcNAc)5 (Man)3 (Asn)1. UDP-N-acetyl-D-glucosamine + G00015 <=> UDP + G00019 (R05986, EC 2.4.1.144). Catalysed by beta-1,4-mannosyl-glycoprotein beta-1,4-N-acetylglucosaminyltransferase: Mgat3 (111503245).
4. From the product of step 2: (GlcNAc)4 (Man)3 (Asn)1 => (GlcNAc)5 (Man)3 (Asn)1. UDP-N-acetyl-D-glucosamine + G00015 <=> UDP + G00020 (R05987, EC 2.4.1.145). Catalysed by alpha-1,3-mannosylglycoprotein beta-1,4-N-acetylglucosaminyltransferase A/B: Mgat4a (111508104).
5. (GlcNAc)5 (Man)3 (Asn)1 => (GlcNAc)6 (Man)3 (Asn)1. Reaction R05991. No gene is listed for this step.
6. (GlcNAc)6 (Man)3 (Asn)1 => (GlcNAc)7 (Man)3 (Asn)1. Reaction R05992. No gene is listed for this step.
7. From the product of step 2: (GlcNAc)4 (Man)3 (Asn)1 => Core fucose. GDP-L-fucose + G00015 <=> GDP + Core fucose (R05988, EC 2.4.1.68). Catalysed by glycoprotein 6-alpha-L-fucosyltransferase: FucT6 (111510974).
8. Core fucose => (Gal)2 (GlcNAc)4 (LFuc)1 (Man)3 (Asn)1. Reaction R05989. No gene is listed for this step.
9. (Gal)2 (GlcNAc)4 (LFuc)1 (Man)3 (Asn)1 => DS 3. Reaction R05990. No gene is listed for this step.

Further reactions:
* (Glc)3 (GlcNAc)2 (Man)9 (PP-Dol)1 + Protein asparagine => Dolichyl diphosphate + (Glc)3 (GlcNAc)2 (Man)9 (Asn)1. Protein asparagine + G00008 <=> Dolichyl diphosphate + G00009 (R05976, EC 2.4.99.18). Catalysed by dolichyl-diphosphooligosaccharide---protein glycosyltransferase subunit 4: 111510471; dolichyl-diphosphooligosaccharide---protein glycosyltransferase: Stt3A (111515622), 111517161, Stt3B (111517623); dolichyl-diphosphooligosaccharide---protein glycosyltransferase subunit 1 (ribophorin I): 111506447; dolichyl-diphosphooligosaccharide---protein glycosyltransferase subunit 2 (ribophorin II): OstDelta (111505723); dolichyl-diphosphooligosaccharide---protein glycosyltransferase subunit DAD1/OST2: Dad1 (111507150); dolichyl-diphosphooligosaccharide---protein glycosyltransferase subunit DDOST/WBP1: Ost48 (111514567); dolichyl-diphosphooligosaccharide---protein glycosyltransferase subunit MAGT1/TUSC3: Ostgamma (111517937); oligosaccharyltransferase complex subunit OSTC: 111503909; transmembrane protein 258: kud (111507584); dolichyl-diphosphooligosaccharide--protein glycosyltransferase subunit KCP2: 111512438.
* Dolichol => Dolichyl phosphate. CTP + Dolichol <=> CDP + Dolichyl phosphate (R01018, EC 2.7.1.108). Catalysed by dolichol kinase: Dolk (111508484).
* GDP-mannose + Dolichyl phosphate => Dolichyl phosphate D-mannose. GDP-mannose + Dolichyl phosphate <=> GDP + Dolichyl phosphate D-mannose (R01009, EC 2.4.1.83). Catalysed by dolichol-phosphate mannosyltransferase: Dpm1 (111506604); dolichol-phosphate mannosyltransferase subunit 3: Dpm3 (111507566).
* (GlcNAc)2 (Man)5 (Asn)1 => (GlcNAc)3 (Man)5 (Asn)1. UDP-N-acetyl-D-glucosamine + G00012 <=> UDP + G00013 (R05983, EC 2.4.1.101). Catalysed by alpha-1,3-mannosyl-glycoprotein beta-1,2-N-acetylglucosaminyltransferase: Mgat1 (111513142).
* Dolichyl diphosphate => Dolichyl phosphate. Dolichyl diphosphate + H2O <=> Dolichyl phosphate + Orthophosphate (R01004, EC 3.6.1.43). Catalysed by dolichyldiphosphatase: 111517112.
* Polyprenol => Dolichol. Dolichol + NADP+ <=> Polyprenol + NADPH + H+ (R12299, EC 1.3.1.94). Catalysed by 3-oxo-5-alpha-steroid 4-dehydrogenase 3 / polyprenol reductase: 111505429.
* ditrans,polycis-Polyprenal => Dolichal. Dolichal + NADP+ <=> ditrans,polycis-Polyprenal + NADPH + H+ (R13444, EC 1.3.1.94). Catalysed by 3-oxo-5-alpha-steroid 4-dehydrogenase 3 / polyprenol reductase: 111505429.

Interactions and regulation (reference wiring, genes placed by orthology):
* 111502095 [MAN1B] is linked to 111513207 [MAN1A_C] (relation type not given).
* 111513207 [MAN1A_C] is linked to Mgat1 (relation type not given).

Modules complete in this genome:
* N-glycosylation by oligosaccharyltransferase (M00072)
* N-glycan precursor trimming (M00073)
